Thiamine diphosphate biosynthesis in Methanonatronarchaeum thermophilum

Class: Cofactor biosynthesis. Proteins placed by automatic annotation (unreviewed entries).

Sub-pathway: thiamine diphosphate from thiamine phosphate
Step 1 of 1: thiamine-phosphate kinase (EC 2.7.4.16). Genes: thiL (AMET1_1133, A0A1Y3G9X0)
  thiamine phosphate + ATP = thiamine diphosphate + ADP [RHEA:15913]

Not placed at a step:
Member: tRNA uracil 4-sulfurtransferase (EC 2.8.1.4). Genes: thiI (AMET1_1403, A0A1Y3GGI6)
  [ThiI sulfur-carrier protein]-S-sulfanyl-L-cysteine + a uridine in tRNA + 2 reduced [2Fe-2S]-[ferredoxin] + ATP + H(+) = [ThiI sulfur-carrier protein]-L-cysteine + a 4-thiouridine in tRNA + 2 oxidized [2Fe-2S]-[ferredoxin] + AMP + diphosphate [RHEA:24176]
  [ThiS sulfur-carrier protein]-C-terminal Gly-Gly-AMP + S-sulfanyl-L-cysteinyl-[cysteine desulfurase] + AH2 = [ThiS sulfur-carrier protein]-C-terminal-Gly-aminoethanethioate + L-cysteinyl-[cysteine desulfurase] + A + AMP + 2 H(+) [RHEA:43340]
Member: sulfide-dependent adenosine diphosphate thiazole synthase (EC 2.4.2.59). Genes: thi4 (AMET1_0882, A0A1Y3GCV5)
  hydrogen sulfide + glycine + NAD(+) = ADP-5-ethyl-4-methylthiazole-2-carboxylate + nicotinamide + 3 H2O + H(+) [RHEA:55704]
